Pathway: Growth hormone synthesis, secretion and action - Manis javanica (Malayan pangolin)
KEGG pathway mjv04935
Organism: Manis javanica (Malayan pangolin) (Eukaryotes > Animals > Mammals > Pholidota)
The steps and any description are KEGG's general ones. This genome's genes are matched to them by orthology.
Class: Organismal Systems > Endocrine system

[Interactions and regulation (reference wiring, genes placed by orthology)]
SST activates SSTR1 group (SSTR1, SSTR2, SSTR3, SSTR5).
SSTR1 group activates GNAI1/GNAI3/GNAI2.
GNAI1/GNAI3/GNAI2 inhibits ADCY1 group (ADCY1, ADCY2, ADCY3, ADCY4, ADCY5, ADCY6, ADCY7, ADCY8, ADCY9).
ADCY1 group activates 3',5'-Cyclic AMP.
3',5'-Cyclic AMP activates PRKACB.
PRKACB activates CREB1 group (CREB1, ATF2, ATF4, CREB3L3, CREB3L2, CREB3L1, CREB3, CREB3L4, CREB5, ATF6B) by phosphorylation.
PRKACB indirectly activates CACNA1S group (CACNA1S, CACNA1C, CACNA1D, CACNA1F).
CREB1 group induces expression of POU1F1 and FOS.
FOS induces expression of 108403155 [GH].
POU1F1 induces expression of 108403155 [GH].
GHRL activates GHSR.
GHSR activates GNA11/108397041 [GNAQ].
GNA11/108397041 [GNAQ] activates PLCB1 group (PLCB1, PLCB4, PLCB2, PLCB3).
PLCB1 group activates Diacylglycerol and D-myo-Inositol 1,4,5-trisphosphate.
Diacylglycerol activates PRKCA/PRKCB/PRKCG.
D-myo-Inositol 1,4,5-trisphosphate activates ITPR1/ITPR2/ITPR3.
GHRHR activates 108406177 [GNAS]/108406179 [GNAS]/118970338 [GNAS].
108406177 [GNAS]/108406179 [GNAS]/118970338 [GNAS] activates ADCY1 group.
Calcium cation activates PRKCA/PRKCB/PRKCG.
PRKCA/PRKCB/PRKCG activates CACNA1S group.
108403155 [GH] activates GHR.
GHR activates JAK2.
JAK2 activates PLCG1/PLCG2, SHC1 group (SHC1, SHC2, SHC3, SHC4, 118972101 [SHC1]), STAT1 group (STAT1, STAT3, STAT5B, 108386054 [STAT5A]), IRS1 group (IRS1, IRS2, IRS4, 108409367 [IRS3]) and PTK2.
PLCG1/PLCG2 activates Diacylglycerol and D-myo-Inositol 1,4,5-trisphosphate.
SHC1 group activates GRB2.
GRB2 activates SOS1/SOS2.
SOS1/SOS2 activates HRAS group (HRAS, KRAS, NRAS, 118967667 [HRAS], 140842982 [HRAS], 140843067 [HRAS]).
HRAS group activates RAF1.
RAF1 activates MAP2K1/MAP2K2 by phosphorylation.
MAP2K1/MAP2K2 activates MAPK3/MAPK1 by phosphorylation.
MAPK3/MAPK1 induces expression of IGF1, JUNB, SOCS1/SOCS2/SOCS3, IGFALS, FOS and IGFBP3.
IRS1 group activates PIK3R2 group (PIK3R2, PIK3R1, PIK3R3, PIK3CD, PIK3CB, PIK3CA).
PIK3R2 group activates AKT2/AKT3/AKT1.
AKT2/AKT3/AKT1 inhibits GSK3B.
AKT2/AKT3/AKT1 indirectly activates MTOR.
MTOR induces expression of IGF1, JUNB, SOCS1/SOCS2/SOCS3, IGFALS, FOS and IGFBP3.
GSK3B represses expression of IGF1, JUNB, SOCS1/SOCS2/SOCS3, IGFALS, FOS and IGFBP3.
STAT1 group induces expression of IGF1, JUNB, SOCS1/SOCS2/SOCS3, IGFALS, FOS and IGFBP3.
PTK2 activates BCAR1 and CRK/CRKL.
CRK/CRKL activates MAP3K1.
MAP3K1 activates MAP2K3/MAP2K4/MAP2K6 by phosphorylation.
MAP2K3/MAP2K4/MAP2K6 activates MAPK8/MAPK10/MAPK9 and MAPK13 group (MAPK13, MAPK14, MAPK12, MAPK11) by phosphorylation.
BCAR1 activates MAP3K1.

[Genes]
PIK3CD (108390365): phosphatidylinositol 4,5-bisphosphate 3-kinase catalytic subunit delta isoform isoform X1 [K00922; EC 2.7.1.153]
PIK3CB (108400388): phosphatidylinositol 4,5-bisphosphate 3-kinase catalytic subunit beta isoform isoform X3 [K00922; EC 2.7.1.153]
PIK3CA (108406544): phosphatidylinositol 4,5-bisphosphate 3-kinase catalytic subunit alpha isoform [K00922; EC 2.7.1.153]
PLCG1 (108407248): 1-phosphatidylinositol 4,5-bisphosphate phosphodiesterase gamma-1 isoform X3 [K01116; EC 3.1.4.11]
PIK3R2 (108383561): phosphatidylinositol 3-kinase regulatory subunit beta [K02649]
PIK3R1 (108390475): phosphatidylinositol 3-kinase regulatory subunit alpha isoform X2 [K02649]
PIK3R3 (108395975): phosphatidylinositol 3-kinase regulatory subunit gamma isoform X2 [K02649]
PRKCA (108387768): protein kinase C alpha type isoform X2 [K02677; EC 2.7.11.13]
HRAS (108408627): GTPase HRas isoform X1 [K02833]
118967667: GTPase HRas-like isoform X1 [K02833]
140842982: GTPase HRas [K02833]
140843067: GTPase HRas [K02833]
GSK3B (108389003): glycogen synthase kinase-3 beta isoform X1 [K03083; EC 2.7.11.26]
SOS1 (108385648): son of sevenless homolog 1 isoform X1 [K03099]
SOS2 (108391894): son of sevenless homolog 2 isoform X1 [K03099]
SSTR1 (108401508): somatostatin receptor type 1 isoform X2 [K04217]
SSTR2 (108409479): somatostatin receptor type 2 [K04218]
SSTR3 (108392663): somatostatin receptor type 3 [K04219]
SSTR5 (108388543): somatostatin receptor type 5 [K04221]
GHSR (108383371): growth hormone secretagogue receptor type 1 [K04284]
PRKACB (108408343): cAMP-dependent protein kinase catalytic subunit beta isoform X1 [K04345; EC 2.7.11.11]
GRB2 (108400653): growth factor receptor-bound protein 2 [K04364]
RAF1 (108394341): RAF proto-oncogene serine/threonine-protein kinase isoform X1 [K04366; EC 2.7.11.1]
MAP2K1 (108392139): dual specificity mitogen-activated protein kinase kinase 1 isoform X1 [K04368; EC 2.7.12.2]
MAP2K2 (108385046): dual specificity mitogen-activated protein kinase kinase 2 isoform X3 [K04369; EC 2.7.12.2]
MAPK3 (108398454): mitogen-activated protein kinase 3 [K04371; EC 2.7.11.24]
MAPK1 (108400663): mitogen-activated protein kinase 1 isoform X1 [K04371; EC 2.7.11.24]
ATF4 (108397369): cyclic AMP-dependent transcription factor ATF-4 [K04374]
FOS (108402534): protein c-Fos [K04379]
MAP3K1 (108384016): mitogen-activated protein kinase kinase kinase 1 isoform X3 [K04416; EC 2.7.11.25]
MAP2K4 (108397589): dual specificity mitogen-activated protein kinase kinase 4 isoform X3 [K04430; EC 2.7.12.2]
MAP2K3 (108392844): dual specificity mitogen-activated protein kinase kinase 3 isoform X2 [K04432; EC 2.7.12.2]
MAP2K6 (108405137): dual specificity mitogen-activated protein kinase kinase 6 isoform X1 [K04433; EC 2.7.12.2]
CRK (108394533): adapter molecule crk isoform X1 [K04438]
CRKL (108408988): crk-like protein [K04438]
MAPK8 (108384893): mitogen-activated protein kinase 8 isoform X1 [K04440; EC 2.7.11.24]
MAPK10 (108385635): mitogen-activated protein kinase 10 isoform X4 [K04440; EC 2.7.11.24]
MAPK9 (108396943): mitogen-activated protein kinase 9 isoform X1 [K04440; EC 2.7.11.24]
MAPK13 (108394635): mitogen-activated protein kinase 13 isoform X1 [K04441; EC 2.7.11.24]
MAPK14 (108394636): mitogen-activated protein kinase 14 isoform X1 [K04441; EC 2.7.11.24]
MAPK12 (108395598): mitogen-activated protein kinase 12 isoform X9 [K04441; EC 2.7.11.24]
MAPK11 (108395610): mitogen-activated protein kinase 11 isoform X1 [K04441; EC 2.7.11.24]
JAK2 (108395333): tyrosine-protein kinase JAK2 [K04447; EC 2.7.10.2]
ATF2 (108396432): cyclic AMP-dependent transcription factor ATF-2 isoform X1 [K04450]
AKT2 (108390484): RAC-beta serine/threonine-protein kinase isoform X1 [K04456; EC 2.7.11.1]
AKT3 (108393746): RAC-gamma serine/threonine-protein kinase isoform X2 [K04456; EC 2.7.11.1]
AKT1 (108397433): RAC-alpha serine/threonine-protein kinase [K04456; EC 2.7.11.1]
EP300 (108394315): histone acetyltransferase p300 isoform X1 [K04498; EC 2.3.1.48]
CREBBP (108395362): CREB-binding protein isoform X1 [K04498; EC 2.3.1.48]
GHRHR (108400039): growth hormone-releasing hormone receptor isoform X1 [K04584]
GNAI1 (108388509): guanine nucleotide-binding protein G(i) subunit alpha-1 isoform X1 [K04630]
GNAI3 (108400984): guanine nucleotide-binding protein G(i) subunit alpha-3 [K04630]
GNAI2 (108402874): guanine nucleotide-binding protein G(i) subunit alpha-2 [K04630]
108406177: guanine nucleotide-binding protein G(s) subunit alpha isoform X1 [K04632]
108406179: neuroendocrine secretory protein 55-like [K04632]
118970338: guanine nucleotide-binding protein G(s) subunit alpha isoforms XLas-like [K04632]
108397041: guanine nucleotide-binding protein G(q) subunit alpha [K04634]
GNA11 (108403596): guanine nucleotide-binding protein subunit alpha-11 [K04635]
STAT3 (108386068): signal transducer and activator of transcription 3 isoform X1 [K04692]
SOCS1 (108405554): suppressor of cytokine signaling 1 [K04694]
SOCS2 (108400461): suppressor of cytokine signaling 2 [K04695]
SOCS3 (108407802): suppressor of cytokine signaling 3 [K04696]
CACNA1C (108387253): voltage-dependent L-type calcium channel subunit alpha-1C isoform X1 [K04850]
CACNA1D (108402355): voltage-dependent L-type calcium channel subunit alpha-1D isoform X1 [K04851]
CACNA1F (108404213): voltage-dependent L-type calcium channel subunit alpha-1F isoform X1 [K04853]
CACNA1S (108396001): voltage-dependent L-type calcium channel subunit alpha-1S isoform X1 [K04857]
ITPR1 (108395952): inositol 1,4,5-trisphosphate-gated calcium channel ITPR1 [K04958]
ITPR2 (108403293): inositol 1,4,5-trisphosphate-gated calcium channel ITPR2 isoform X1 [K04959]
ITPR3 (108402938): inositol 1,4,5-trisphosphate-gated calcium channel ITPR3 isoform X2 [K04960]
GHR (108400493): growth hormone receptor isoform X1 [K05080]
SST (108392316): somatostatin [K05237]
GHRL (108408136): appetite-regulating hormone isoform X1 [K05254]
108403155: somatotropin isoform X1 [K05438]
IGF1 (108410340): insulin-like growth factor 1 isoform X2 [K05459]
PTK2 (108394624): focal adhesion kinase 1 isoform X1 [K05725; EC 2.7.10.2]
BCAR1 (108396170): breast cancer anti-estrogen resistance protein 1 isoform X3 [K05726]
PLCB1 (108394257): 1-phosphatidylinositol 4,5-bisphosphate phosphodiesterase beta-1 isoform X5 [K05858; EC 3.1.4.11]
PLCB4 (108394259): 1-phosphatidylinositol 4,5-bisphosphate phosphodiesterase beta-4 isoform X1 [K05858; EC 3.1.4.11]
PLCB2 (108401653): 1-phosphatidylinositol 4,5-bisphosphate phosphodiesterase beta-2 isoform X1 [K05858; EC 3.1.4.11]
PLCB3 (108407569): 1-phosphatidylinositol 4,5-bisphosphate phosphodiesterase beta-3 [K05858; EC 3.1.4.11]
PLCG2 (108400464): 1-phosphatidylinositol 4,5-bisphosphate phosphodiesterase gamma-2 isoform X1 [K05859; EC 3.1.4.11]
CREB1 (108396160): cyclic AMP-responsive element-binding protein 1 isoform X1 [K05870]
SHC1 (108407280): SHC-transforming protein 1 isoform X1 [K06279]
118972101: SHC-transforming protein 1 [K06279]
IRS2 (108403230): insulin receptor substrate 2 isoform X1 [K07187]
MTOR (108390746): serine/threonine-protein kinase mTOR isoform X1 [K07203; EC 2.7.11.1]
KRAS (108395842): GTPase KRas isoform X1 [K07827]
NRAS (108398047): GTPase NRas [K07828]
ADCY1 (108403511): adenylate cyclase type 1 isoform X1 [K08041; EC 4.6.1.1]
ADCY2 (108409724): adenylate cyclase type 2 isoform X1 [K08042; EC 4.6.1.1]
ADCY3 (108397345): adenylate cyclase type 3 isoform X1 [K08043; EC 4.6.1.1]
ADCY4 (108410207): adenylate cyclase type 4 isoform X1 [K08044; EC 4.6.1.1]
ADCY5 (108396721): adenylate cyclase type 5 isoform X4 [K08045; EC 4.6.1.1]
ADCY6 (108383520): adenylate cyclase type 6 isoform X1 [K08046; EC 4.6.1.1]
ADCY7 (108407296): adenylate cyclase type 7 isoform X2 [K08047; EC 4.6.1.1]
ADCY8 (108397669): adenylate cyclase type 8 isoform X1 [K08048; EC 4.6.1.1]
ADCY9 (108388549): adenylate cyclase type 9 [K08049; EC 4.6.1.1]
JUNB (108399674): transcription factor JunB [K09028]
CREB5 (108405132): cyclic AMP-responsive element-binding protein 5 isoform X3 [K09047]
CREB3L3 (108385045): cyclic AMP-responsive element-binding protein 3-like protein 3 isoform X1 [K09048]
CREB3L2 (108401935): cyclic AMP-responsive element-binding protein 3-like protein 2 [K09048]
CREB3L1 (108406808): cyclic AMP-responsive element-binding protein 3-like protein 1 isoform X2 [K09048]
CREB3 (108407563): cyclic AMP-responsive element-binding protein 3 [K09048]
CREB3L4 (108408210): cyclic AMP-responsive element-binding protein 3-like protein 4 [K09048]
ATF6B (108393793): cyclic AMP-dependent transcription factor ATF-6 beta isoform X1 [K09049]
POU1F1 (108402886): POU domain transcription factor, class 1 [K09363]
IGFBP3 (108403510): insulin-like growth factor-binding protein 3 [K10138]
STAT1 (108400080): signal transducer and activator of transcription 1-alpha/beta [K11220]
108386054: signal transducer and activator of transcription 5A [K11223]
STAT5B (108388330): signal transducer and activator of transcription 5B isoform X1 [K11224]
IRS1 (108397189): insulin receptor substrate 1 [K16172]
IGFALS (108384448): insulin-like growth factor-binding protein complex acid labile subunit [K17256]
108409367: insulin receptor substrate 3 [K17445]
IRS4 (108406099): insulin receptor substrate 4 [K17446]
SHC2 (108391745): SHC-transforming protein 2 isoform X2 [K17447]
SHC3 (108394387): SHC-transforming protein 3 isoform X1 [K17448]
SHC4 (108402352): SHC-transforming protein 4 [K17449]
PRKCB (108385666): protein kinase C beta type isoform X1 [K19662; EC 2.7.11.13]
PRKCG (108395733): protein kinase C gamma type [K19663; EC 2.7.11.13]
